L-lysine degradation via saccharopine pathway in Rhodopirellula islandica

Class: Amino-acid degradation. Proteins placed by automatic annotation (unreviewed entries).

Sub-pathway: glutaryl-CoA from L-lysine
Step 6 of 6: dihydrolipoyllysine-residue succinyltransferase (EC 2.3.1.61). Genes: RISK_002685 (A0A0J1BFG7)
  N(6)-[(R)-dihydrolipoyl]-L-lysyl-[protein] + succinyl-CoA = N(6)-[(R)-S(8)-succinyldihydrolipoyl]-L-lysyl-[protein] + CoA [RHEA:15213]
